Creatine biosynthesis in Myotis lucifugus

Class: Amine and polyamine biosynthesis. Proteins placed by automatic annotation (unreviewed entries).

Sub-pathway: creatine from L-arginine and glycine
Step 1 of 2: glycine amidinotransferase (EC 2.1.4.1). Genes: GATM (G1P8U0)
  L-arginine + glycine = guanidinoacetate + L-ornithine [RHEA:13201]
  beta-alanine + L-arginine = 3-guanidinopropanoate + L-ornithine [RHEA:75943]
  4-aminobutanoate + L-arginine = 4-guanidinobutanoate + L-ornithine [RHEA:75939]
  taurine + L-arginine = taurocyamine + L-ornithine [RHEA:75947]
Step 2 of 2: guanidinoacetate N-methyltransferase (EC 2.1.1.2). Genes: GAMT (G1NZV3)
  guanidinoacetate + S-adenosyl-L-methionine = creatine + S-adenosyl-L-homocysteine + H(+) [RHEA:10656]
